N(7)-methylguanine-tRNA biosynthesis in Xanthomonas campestris pv. campestris str. B100

Class: tRNA modification. Proteins placed by automatic annotation (unreviewed entries).

Member: tRNA (guanine(46)-N(7))-methyltransferase (EC 2.1.1.33). Genes: trmB (XCCB100_1027, B0RPJ0)
  guanosine(46) in tRNA + S-adenosyl-L-methionine = N(7)-methylguanosine(46) in tRNA + S-adenosyl-L-homocysteine [RHEA:42708]
